Metabolic network bigg_iAM_Pf480 of Plasmodium falciparum (isolate 3D7): one group of reactions.

- Glycerate kinase (GLYCK2): (R)-glycerate + ATP => ADP + H(+) + (2R)-2-phosphoglycerate [cytoplasm]. Genes: PF3D7_1351600
- Hydroxyethylthiazole kinase (HETZK): ATP + 5-(2-hydroxyethyl)-4-methylthiazole => ADP + H(+) + 4-methyl-5-(2-phosphooxyethyl)-thiazole [cytoplasm]. Genes: DJ1 or ThzK or PF3D7_1143900
- NAD kinase (NADK): NAD(+) + ATP => ADP + NADP(+) + H(+) [cytoplasm]. Genes: PF3D7_0913300
- Nucleoside-diphosphate kinase (ATP:dTDP) (NDPK4): ADP + dTTP <=> ATP + dTDP [cytoplasm]. Genes: PF3D7_0605600 or NDK
- Nucleoside-diphosphate kinase (ATP:dUDP) (NDPK6): ADP + dUTP <=> ATP + dUDP [cytoplasm]. Genes: PF3D7_0605600 or NDK
- Nucleoside-diphosphate kinase (ATP:dCDP) (NDPK7): ADP + dCTP <=> ATP + dCDP [cytoplasm]. Genes: PF3D7_0605600 or NDK
- Nucleoside-diphosphate kinase (ATP:dADP) (NDPK8): ADP + dATP <=> ATP + dADP [cytoplasm]. Genes: PF3D7_0605600 or NDK
- Phosphomethylpyrimidine kinase (PMPK): 4-amino-2-methyl-5-(phosphooxymethyl)pyrimidine + ATP => 4-amino-2-methyl-5-(diphosphooxymethyl)pyrimidine + ADP [cytoplasm]. Genes: PF3D7_0520500
- Pantothenate kinase (PNTK): ATP + (R)-pantothenate => ADP + H(+) + (R)-4'-phosphopantothenate [cytoplasm]. Genes: PANK2 or PANK1
- Polyphosphate kinase (PPK2): ADP + H(+) + triphosphate <=> diphosphate + ATP [cytoplasm]. Genes: PF3D7_1230200
- Polyphosphate kinase (PPK): ADP + diphosphate <=> ATP + phosphate [cytoplasm]. Genes: PF3D7_1230200
- Pyridoxamine kinase (PYDAMK): ATP + pyridoxamine => ADP + H(+) + pyridoxamine 5'-phosphate [cytoplasm]. Genes: PDXK
- Pyridoxal kinase (PYDXK): ATP + pyridoxal => ADP + pyridoxal 5'-phosphate + H(+) [cytoplasm]. Genes: PDXK
- Pyridoxine kinase (PYDXNK): ATP + pyridoxine => ADP + H(+) + pyridoxine 5'-phosphate [cytoplasm]. Genes: PDXK
- Pyruvate kinase (PYK): ADP + H(+) + phosphoenolpyruvate => ATP + pyruvate [cytoplasm]. Genes: PyrK
- Pyruvate kinase, chloroplast (PYK_h): ADP + H(+) + phosphoenolpyruvate => ATP + pyruvate [chloroplast]. Genes: PyKII
- Shikimate kinase (SHKK): ATP + shikimate => ADP + 3-phosphoshikimate + H(+) [cytoplasm]. Genes: PF3D7_0206300
- Thiamine diphosphokinase (TMDPK): ATP + thiamine => AMP + H(+) + thiamine diphosphate [cytoplasm]. Genes: TPK
- Thiamine-phosphate kinase (TMPK): ADP + thiamine diphosphate <=> ATP + thiamine phosphate [cytoplasm]. Genes: TMK
- Uridylate kinase (dUMP) (URIDK2r): ADP + dUDP <=> ATP + dUMP [cytoplasm]. Genes: TMK
- 2-amino-4-hydroxy-6-hydroxymethyldihydropteridine diphosphokinase (HPPK/HPPK2): ATP + 6-hydroxymethyl-7,8-dihydropterin => AMP + H(+) + (7,8-dihydropterin-6-yl)methyl diphosphate [cytoplasm]. Genes: PPPK-DHPS
- Mannose 1 phosphate guanylyltransferase (MAN1PT): GTP + alpha-D-mannose 1-phosphate + H(+) => GDP-alpha-D-mannose + diphosphate [cytoplasm]. Genes: PF3D7_1420900
- Selenophosphate synthase (SELNPS): hydrogenselenide + ATP + H2O => selenophosphate + AMP + 2 H(+) + phosphate [cytoplasm]. Genes: PF3D7_0910400
- UTP-glucose-1-phosphate uridylyltransferase (irreversible) (GALUi): UTP + D-glucopyranose 1-phosphate + H(+) => diphosphate + UDP-alpha-D-glucose [cytoplasm]. Genes: PF3D7_0517500 or PF3D7_1343600
- Acyl-carrier protein synthase(apicoplast) (ACPS1c): CoA + Apoprotein [acyl carrier protein] => adenosine 3',5'-bisphosphate + acyl carrier protein [chloroplast]. Genes: ACPS
- 4-(cytidine 5'-diphospho)-2-C-methyl-D-erythritol kinase (CMK): ATP + 4-CDP-2-C-methyl-D-erythritol => ADP + 4-CDP-2-C-methyl-D-erythritol 2-phosphate + H(+) [chloroplast]. Genes: IspE
- 2-C-methyl-D-erythritol 4-phosphate cytidylyltransferase (CMS_h): CTP + H(+) + 2-C-methyl-D-erythritol 4-phosphate => diphosphate + 4-CDP-2-C-methyl-D-erythritol [chloroplast]. Genes: IspD
- Deoxyguanylate kinase (dGMP:ATP) (DGK1): ADP + dGDP <=> ATP + dGMP [cytoplasm]. Genes: TMK or PF3D7_0928900
- Phosphatidyl inositol3-phosphate5-kinase(C16:0,C18:1) (PI3P4K_16_0_18_1_EC_2_7_1_68): 1-Phosphatidyl-1D-myo-inositol3-phosphate(plasmodium,C16:0,C18:1) + ATP => Phosphatidylinositol 3,4-bisphosphate(plasmodium,C16:0,C18:1) + ADP [cytoplasm]. Genes: PIP5K or PF3D7_1129600 or MORN1
- Guanylate kinase (GMP:ATP) (GK1): GMP + ATP <=> GDP + ADP [cytoplasm]. Genes: TMK or PF3D7_0928900
- Hydroxymethylpyrimidine kinase (ATP) (HMPK1): 4-amino-5-hydroxymethyl-2-methylpyrimidine + ATP => 4-amino-2-methyl-5-(phosphooxymethyl)pyrimidine + ADP + H(+) [cytoplasm]. Genes: PF3D7_0520500
- Nucleoside-diphosphate kinase (ATP:UDP) (NDPK2): UTP + ADP <=> UDP + ATP [cytoplasm]. Genes: PF3D7_0605600 or NDK
- Nucleoside-diphosphate kinase (ATP:CDP) (NDPK3): CDP + ATP <=> CTP + ADP [cytoplasm]. Genes: PF3D7_0605600 or NDK
- Nicotinate-nucleotide adenylyltransferase (NNATr): nicotinate beta-D-ribonucleotide + ATP + H(+) => deamido-NAD(+) + diphosphate [cytoplasm]. Genes: NMNAT
- Phosphoethanolamine cytidyltransferase (PETHCT): CTP + phosphoethanolamine + H(+) => CDP-ethanolamine + diphosphate [cytoplasm]. Genes: ECT
- UMP kinase (UMPK): UDP + ADP <=> UMP + ATP [cytoplasm]. Genes: PF3D7_0111500
- Phosphoribosylpyrophosphate synthetase (PRPPS): alpha-D-ribofuranose 5-phosphate + ATP <=> 5-phospho-alpha-D-ribose 1-diphosphate + AMP + 3 H(+) [cytoplasm]. Genes: PF3D7_1327800 or PF3D7_1325100
- Adentylate kinase GTP (ADK3m): GDP + ADP <=> GTP + AMP [mitochondrion]. Genes: GAK
- Pantetheine-phosphate adenylyltransferase (PTPATi): ATP + H(+) + (R)-4'-phosphopantetheine => 3'-dephospho-CoA + diphosphate [cytoplasm]. Genes: PPAT
- Nucleoside-diphosphate kinase (ATP:GDP) (NDPK1): GDP + ATP <=> GTP + ADP [cytoplasm]. Genes: PF3D7_0605600 or NDK
- Choline phosphate cytididyltransferase (CHLPCTD): CTP + H(+) + phosphocholine => CDP-choline + diphosphate [cytoplasm]. Genes: CCT
- Cytidylate kinase (CMP) (CYTK1): CDP + ADP <=> CMP + ATP [cytoplasm]. Genes: PF3D7_0111500
- Dephospho-CoAkinase,apicoplast (DPCOAKc): 3'-dephospho-CoA + ATP => ADP + CoA + H(+) [chloroplast]. Genes: DPCK
- Phosphoglycerate kinase (PGK): (2R)-3-phospho-glyceroyl phosphate + ADP <=> ATP + (2R)-3-phosphoglycerate [cytoplasm]. Genes: PFI1105w
- Glycerol kinase (GLYK): ATP + glycerol => ADP + sn-glycerol 3-phosphate + H(+) [cytoplasm]. Genes: PF3D7_1351600
- Gluconokinase (GNK): D-gluconate + ATP => ADP + 6-phospho-D-gluconate + H(+) [cytoplasm]. Genes: PF3D7_1351600
- UDP-N-acetylglucosamine diphosphorylase (UAGDP): UTP + N-acetyl-alpha-D-glucosamine 1-phosphate + H(+) => diphosphate + UDP-N-acetyl-alpha-D-glucosamine [cytoplasm]. Genes: PF3D7_0517500 or PF3D7_1343600
- Inositol-polyphosphate multikinase (MI1456PK): 1D-myo-inositol 1,4,5,6-tetrakisphosphate + ATP => ADP + 1D-myo-inositol 1,3,4,5,6-pentakisphosphate + H(+) [cytoplasm]. Genes: PF3D7_0514800 or IPK2 or HDA2
- ATP:1D-myo-inositol-1,4,5-trisphosphate 6-phosphotransferase (AMITP): 1D-myo-inositol 1,4,5-trisphosphate + ATP => ADP + 1D-myo-inositol 1,4,5,6-tetrakisphosphate + H(+) [cytoplasm]. Genes: PF3D7_0514800 or IPK2 or HDA2
- Hexokinase (D-glucosamine:ATP) (HEX10): beta-D-glucosamine + ATP => ADP + alpha-D-glucosamine 6-phosphate [cytoplasm]. Genes: HK
- Hexokinase (D-fructose:ATP) (HEX7): beta-D-fructose + ATP => beta-D-fructose 6-phosphate + ADP + H(+) [cytoplasm]. Genes: HK
- Phosphofructokinase (PFK): beta-D-fructose 6-phosphate + ATP => ADP + beta-D-fructose 1,6-bisphosphate + H(+) [cytoplasm]. Genes: PFK9 or PFK11
- Hexokinase (D-mannose:ATP) (HEX4): D-mannose + ATP => ADP + alpha-D-mannose 6-phosphate + H(+) [cytoplasm]. Genes: HK
- N-acetylglucosamine kinase (ACGAMK): N-acetyl-D-glucosamine + ATP => ADP + N-acetyl-beta-D-glucosamine 6-phosphate + H(+) [cytoplasm]
- Hexokinase (D-glucose:ATP) (HEX1): D-glucose + ATP => ADP + D-glucose 6-phosphate + H(+) [cytoplasm]. Genes: HK
- Riboflavin kinase (RBFK): ATP + 2 H(+) + riboflavin => ADP + FMN [cytoplasm]. Genes: PF3D7_1359100
- FMN adenylyltransferase (FMNAT): FMN + ATP + H(+) => diphosphate + FAD [cytoplasm]. Genes: PF3D7_1015000
- Adenylate kinase (ADK1): 2 ADP <=> AMP + ATP [cytoplasm]. Genes: PFA_0530c or AK1 or AK2 or PF3D7_0305800
- Deoxyadenylate kinase (DADK): ADP + dADP <=> ATP + dAMP [cytoplasm]. Genes: PFA_0530c or AK1 or AK2 or PF3D7_0305800
- Nucleoside-diphosphate kinase (ATP:dGDP) (NDPK5): ADP + dGTP <=> ATP + dGDP [cytoplasm]. Genes: PF3D7_0605600 or NDK
- Choline kinase (CHOLK): ATP + choline => ADP + H(+) + phosphocholine [cytoplasm]. Genes: CK
- Cytidylate kinase (dCMP) (CYTK2): ADP + dCDP <=> ATP + dCMP [cytoplasm]. Genes: PF3D7_0111500
- DTMP kinase (DTMPK): ADP + dTDP <=> ATP + dTMP [cytoplasm]. Genes: TMK
- Ethanolamine kinase (ETHAK): ATP + ethanolamine => ADP + phosphoethanolamine + H(+) [cytoplasm]. Genes: EK

Group: Transferases: transferring phosphorus-containing groups (EC 2.7)
